Organism: Intestinimonas butyriciproducens. Proteins placed by automatic annotation (unreviewed entries).

Member: tRNA (guanine(46)-N(7))-methyltransferase (EC 2.1.1.33). Genes: trmB (IB211_02556, A0A0S2W6I9)
  guanosine(46) in tRNA + S-adenosyl-L-methionine = N(7)-methylguanosine(46) in tRNA + S-adenosyl-L-homocysteine [RHEA:42708]

Pathway: N(7)-methylguanine-tRNA biosynthesis (trna modification) in Intestinimonas butyriciproducens.
